beta-Lactam resistance - Francisella tularensis subsp. novicida U112
KEGG pathway ftn01501
Organism: Francisella tularensis subsp. novicida U112 (Prokaryotes > Bacteria > other Gammaproteobacteria > Francisella)
Projected from a reference pathway through KEGG orthologs, so not all of it need apply to this organism.
Class: Human Diseases > Drug resistance: antimicrobial

The beta-lactam antibiotics are the most widely used group of antibiotics, which exert their effect by interfering with the structural crosslinking of peptidoglycans in bacterial cell walls. Over the past decades, a rapid increase in the number of beta-lactam-resistant clinical isolates is observed. Bacterial resistance to beta-lactam antibiotics can be achieved by any of the following strategies: producing inactivating enzymes called beta-lactamases, altering the beta-lactam targets of penicillin-binding proteins (PBPs), reducing transport of beta-lactams into the periplasmic space via changes in porins, and using the mechanisms for exclusion of beta-lactams by way of efflux pumps. Resistance may result from intrinsic properties of organisms, through gene mutations, and through plasmid- and transposon-specified genes.

## Interactions and regulation (reference wiring, genes placed by orthology)
* blaA/FTN_1072 [penP] inhibits beta-Lactam antibiotics.
* beta-Lactam antibiotics inhibits ftsI and the complex of FTN_1610 [acrB] + FTN_1609 [acrA] + tolC/FTN_1277 [oprM].
* beta-Lactam antibiotics indirectly activates ampG and oppA group (oppA, oppB, oppC, oppD, oppF).
* oppA group indirectly activates bglX/FTN_0806 [nagZ].
* ampG indirectly activates bglX/FTN_0806 [nagZ].

## Genes
* ampG (FTN_1641): peptide-acetyl-coenzyme [K08218]
* FTN_0806: glycosyl hydrolase family 3 [K01207; EC 3.2.1.52]
* bglX (FTN_1474): glycosyl hydrolase family 3 [K01207; EC 3.2.1.52]
* oppA (FTN_1593): ABC-type oligopeptide transport system, periplasmic component [K15580]
* oppB (FTN_1592): peptide/opine/nickel uptake transporter (PepT) family protein [K15581]
* oppC (FTN_1591): peptide/opine/nickel uptake transporter (PepT) family protein [K15582]
* oppD (FTN_1590): peptide/opine/nickel uptake transporter (PepT) family protein [K15583]
* oppF (FTN_1589): peptide/opine/nickel uptake transporter (PepT) family protein [K10823]
* blaA (FTN_1002): beta-lactamase class [K17836; EC 3.5.2.6]
* FTN_1072: beta-lactamase class [K17836; EC 3.5.2.6]
* FTN_1609: membrane fusion protein [K03585]
* FTN_1610: RND efflux transporter, AcrB/AcrD/AcrF family [K18138]
* FTN_1277: outer membrane efflux protein [K18139]
* tolC (FTN_1703): outer membrane efflux protein, tolC precursor [K12340]
* ftsI (FTN_0607): cell division protein, peptidoglycan synthetase (PBP) [K03587; EC 3.4.16.4]
